# Chromatin organisation > post-translational histone modification > histone lysine methylation > JmjC group histone demethylase activities > histone demethylase (KDM5)

Organism: Arabidopsis thaliana
Source: MapMan bin assignment (PLAZA 5.0)

Genes assigned to this bin (1):
- AT1G63490 (transcription factor jumonji (jmjC) domain-containing protein)

Identifier: 12.3.3.8.2
Parent bin: Chromatin organisation > post-translational histone modification > histone lysine methylation > JmjC group histone demethylase activities
